A KEGG organism pathway
Organism: Malassezia sympodialis (Eukaryotes > Fungi > Basidiomycetes > Malasseziomycetes)
Projected from a reference pathway through KEGG orthologs, so not all of it need apply to this organism.

Genes
  MSY001_2014: uncharacterized protein [K01934; EC 6.3.3.2]
  MSY001_0381: uncharacterized protein [K00288; EC 1.5.1.5, 3.5.4.9, 6.3.4.3]
  MSY001_1846: uncharacterized protein [K25004; EC 1.5.1.53]
  MSY001_2971: uncharacterized protein [K25004; EC 1.5.1.53]
  MSY001_2092: uncharacterized protein [K05665; EC 7.6.2.3]
  MSY001_3199: uncharacterized protein [K05665; EC 7.6.2.3]
  MSY001_0161: uncharacterized protein [K01930; EC 6.3.2.17]
  MSY001_2961: uncharacterized protein [K00600; EC 2.1.2.1]
  MSY001_1888: uncharacterized protein [K00560; EC 2.1.1.45]

Name of this pathway: Folate transport and metabolism - Malassezia sympodialis
KEGG pathway msym04981
Class: Organismal Systems > Digestive system
